Sulfur relay system - Streptomyces castrisilvae
KEGG pathway scat04122
Organism: Streptomyces castrisilvae (Prokaryotes > Bacteria > Actinomycetota > Streptomyces)
Derived from the reference map by orthology, which does not show that the pathway is active here.
Only part of this genome's gene assignments is listed here.
Class: Genetic Information Processing > Folding, sorting and degradation

[Interactions and regulation (reference wiring, genes placed by orthology)]
  P8A18_11625 [moaD]/P8A18_18810 [moaD] binds moeZ.
  P8A18_11625 [moaD]/P8A18_18810 [moaD] activates P8A18_23250 [MOCS2B].

[Genes]
  mnmA (P8A18_24620): tRNA-uridine 2-sulfurtransferase [K00566; EC 2.8.1.13]
  thiS (P8A18_07685): sulfur carrier protein [K03154]
  P8A18_23250: molybdenum cofactor biosynthesis protein MoaE [K03635; EC 2.8.1.12]
  P8A18_11625: MoaD/ThiS family protein [K03636]
  P8A18_18810: MoaD/ThiS family protein [K03636]
  moaC (P8A18_13520): cyclic pyranopterin monophosphate synthase [K03637; EC 4.6.1.17]
  moaA (P8A18_06215): GTP 3',8-cyclase [K03639; EC 4.1.99.22]
  moeZ (P8A18_23125): sulfur-carrier protein adenylyltransferase/sulfurtransferase [K21147; EC 2.7.7.80, 2.7.7.-, 2.8.1.11, 2.8.1.-]
